L-arabinan degradation in Phocaeicola coprocola

Class: Glycan metabolism. Proteins placed by automatic annotation (unreviewed entries).

Other members. Genes: DWY20_14295 (A0A412G7F4)
